A KEGG organism pathway
Organism: Streptomyces violaceusniger (Prokaryotes > Bacteria > Actinomycetota > Streptomyces)
The steps and any description are KEGG's general ones. This genome's genes are matched to them by orthology.

Reactions
L-Asparagine => L-Aspartate. L-Asparagine + H2O <=> L-Aspartate + Ammonia (R00485, EC 3.5.1.1). Catalysed by L-asparaginase: Strvi_3578.
3-Cyano-L-alanine => gamma-Glutamyl-beta-cyanoalanine. 3-Cyano-L-alanine + L-Glutamate <=> gamma-Glutamyl-beta-cyanoalanine + H2O (R03970, EC 2.3.2.2). Catalysed by gamma-glutamyltranspeptidase / glutathione hydrolase: Strvi_2471.
3-Aminopropiononitrile => gamma-Glutamyl-beta-aminopropiononitrile. 3-Aminopropiononitrile + L-Glutamate <=> gamma-Glutamyl-beta-aminopropiononitrile + H2O (R03971, EC 2.3.2.2). Catalysed by gamma-glutamyltranspeptidase / glutathione hydrolase: Strvi_2471.
Dhurrin => (S)-4-Hydroxymandelonitrile. Dhurrin + H2O <=> (S)-4-Hydroxymandelonitrile + beta-D-Glucose (R10035, EC 3.2.1.21). Catalysed by beta-glucosidase: Strvi_2013, Strvi_3886, Strvi_5226, Strvi_4545, Strvi_7548, Strvi_3248; beta-glucosidase: Strvi_3868, Strvi_4546, Strvi_8137.
Glycine <=> L-Serine. 5,10-Methylenetetrahydrofolate + Glycine + H2O <=> Tetrahydrofolate + L-Serine (R00945, EC 2.1.2.1). Catalysed by glycine hydroxymethyltransferase: Strvi_1818, Strvi_1671, Strvi_8628, Strvi_6097.
Prunasin => Mandelonitrile. Prunasin + H2O <=> Mandelonitrile + D-Glucose (R02558, EC 3.2.1.21). Catalysed by beta-glucosidase: Strvi_2013, Strvi_3886, Strvi_5226, Strvi_4545, Strvi_7548, Strvi_3248; beta-glucosidase: Strvi_3868, Strvi_4546, Strvi_8137.
Amygdalin => Prunasin. Prunasin + D-Glucose <=> Amygdalin + H2O (R02985, EC 3.2.1.21). Catalysed by beta-glucosidase: Strvi_2013, Strvi_3886, Strvi_5226, Strvi_4545, Strvi_7548, Strvi_3248; beta-glucosidase: Strvi_3868, Strvi_4546, Strvi_8137.
Lotaustralin => (2R)-2-Hydroxy-2-methylbutanenitrile. Lotaustralin + H2O <=> (2R)-2-Hydroxy-2-methylbutanenitrile + beta-D-Glucose (R10039, EC 3.2.1.21). Catalysed by beta-glucosidase: Strvi_2013, Strvi_3886, Strvi_5226, Strvi_4545, Strvi_7548, Strvi_3248; beta-glucosidase: Strvi_3868, Strvi_4546, Strvi_8137.
Linamarin => Acetone cyanohydrin. Linamarin + H2O <=> Acetone cyanohydrin + beta-D-Glucose (R10040, EC 3.2.1.21). Catalysed by beta-glucosidase: Strvi_2013, Strvi_3886, Strvi_5226, Strvi_4545, Strvi_7548, Strvi_3248; beta-glucosidase: Strvi_3868, Strvi_4546, Strvi_8137.

Name of this pathway: Cyanoamino acid metabolism - Streptomyces violaceusniger
KEGG pathway svl00460
Class: Metabolism > Metabolism of other amino acids
